A KEGG organism pathway
Organism: Aquabacterium olei (Prokaryotes > Bacteria > Betaproteobacteria > Aquabacterium)
Projected from a reference pathway through KEGG orthologs, so not all of it need apply to this organism.

## Interactions and regulation (reference wiring, genes placed by orthology)
- Orthophosphate is linked to phoR (relation type not given).
- phoR activates phoB by phosphorylation.
- phoB induces expression of DEH84_04395 [ALP].
- Nitrate/Nitrite is linked to DEH84_17445 [narX]/DEH84_18215 [narX] (relation type not given).
- DEH84_17445 [narX]/DEH84_18215 [narX] activates DEH84_17450 [narL] group (DEH84_17450 [narL], DEH84_18225 [narL], DEH84_01055 [narL], DEH84_05805 [narL]) by phosphorylation.
- DEH84_17450 [narL] group induces expression of DEH84_18240 [narG], narH, narJ and narI.
- Potassium cation is linked to DEH84_10475 [envZ] (relation type not given).
- DEH84_10475 [envZ] activates DEH84_10470 [ompR] by phosphorylation.
- L-Fucose is linked to DEH84_09015 [fusK] (relation type not given).
- DEH84_09015 [fusK] activates DEH84_09010 [fusR]/DEH84_18125 [fusR] by phosphorylation.
- Copper is linked to DEH84_08275 [cusS]/DEH84_08450 [cusS] (relation type not given).
- DEH84_08275 [cusS]/DEH84_08450 [cusS] activates DEH84_08220 [cusR]/DEH84_08455 [cusR]/DEH84_08270 [cusR] by phosphorylation.
- DEH84_08220 [cusR]/DEH84_08455 [cusR]/DEH84_08270 [cusR] induces expression of DEH84_08460 [cusF], DEH84_08510 [cusB] and DEH84_08515 [cusA].
- Potassium cation activates DEH84_08595 [kdpD].
- DEH84_08595 [kdpD] activates DEH84_08600 [kdpE] by phosphorylation.
- DEH84_08600 [kdpE] induces expression of DEH84_08575 [kdpA], kdpB and DEH84_08585 [kdpC].
- DEH84_01030 [tctE] activates DEH84_00685 [tctD]/DEH84_01025 [tctD] by phosphorylation.
- DEH84_00685 [tctD]/DEH84_01025 [tctD] induces expression of DEH84_01045 [tctA], DEH84_01040 [tctB] and DEH84_01035 [tctC].
- DEH84_08965 [glnD] activates DEH84_12500 [glnB]/DEH84_11500 [glnB].
- DEH84_12500 [glnB]/DEH84_11500 [glnB] activates DEH84_10320 [glnL].
- DEH84_10320 [glnL] activates ntrC by phosphorylation.
- ntrC induces expression of glnT/glnA/DEH84_16890 [glnA].
- Nitrogen is linked to DEH84_10320 [glnL] and DEH84_13705 [ntrY] (relation type not given).
- DEH84_13705 [ntrY] activates DEH84_13710 [ntrX] by phosphorylation.
- DEH84_03695 [atoC] induces expression of DEH84_12005 [ACAT] group (DEH84_12005 [ACAT], DEH84_16670 [ACAT], DEH84_09305 [ACAT], DEH84_02145 [ACAT], DEH84_02235 [ACAT], DEH84_15695 [ACAT], DEH84_11610 [ACAT]).
- Succinate/(S)-Malate/L-Aspartate is linked to DEH84_13180 [dctB] (relation type not given).
- DEH84_10885 [pilS] activates the complex of DEH84_10890 [pilR] + rpoN/DEH84_01185 [rpoN] by phosphorylation.
- The complex of DEH84_10890 [pilR] + rpoN/DEH84_01185 [rpoN] induces expression of DEH84_02395 [pilA].
- Hydrogen is linked to the complex of DEH84_03075 [hupU] + DEH84_03080 [hupV] (relation type not given).
- The complex of DEH84_03075 [hupU] + DEH84_03080 [hupV] activates DEH84_03085 [hupT].
- DEH84_03085 [hupT] inhibits DEH84_03070 [hupR] by phosphorylation.
- DEH84_03070 [hupR] induces expression of DEH84_02980 [hyaA], DEH84_02985 [hyaB] and cybH.
- The complex of DEH84_12880 [pilJ] + DEH84_12875 [chpA] + DEH84_12885 [pilI] activates DEH84_12895 [pilG] and DEH84_12890 [pilH] by phosphorylation.
- The complex of DEH84_12940 [cheA] + DEH84_06160 [aer] group (DEH84_06160 [aer], DEH84_11760 [aer], DEH84_00560 [aer], DEH84_16410 [mcp], DEH84_03525 [mcp], DEH84_07365 [mcp], DEH84_06250 [mcp], DEH84_15765 [mcp], DEH84_07290 [mcp], DEH84_16435 [mcp], DEH84_04915 [mcp], DEH84_04920 [mcp], DEH84_18875 [mcp], DEH84_16860 [mcp], DEH84_03990 [mcp]) + DEH84_12935 [cheW]/DEH84_07360 [cheW] activates DEH84_03365 [cheY]/DEH84_12945 [cheY] and DEH84_14575 [cheB] by phosphorylation.
- DEH84_14575 [cheB] inhibits DEH84_06160 [aer] group by demethylation.
- DEH84_14565 [cheR] activates DEH84_06160 [aer] group by methylation.
- Succinate/Fumarate is linked to DEH84_07910 [dctS] (relation type not given).
- DEH84_07910 [dctS] activates DEH84_07915 [dctR] by phosphorylation.
- DEH84_07915 [dctR] induces expression of DEH84_07905 [dctP], DEH84_07900 [dctQ] and DEH84_07895 [dctM].
- DEH84_03350 [algZ] activates DEH84_03355 [algR] by phosphorylation.
- DEH84_13185 [aauR] induces expression of DEH84_13150 [aspQ], DEH84_13170 [gltL], DEH84_13165 [gltK], DEH84_13160 [gltJ] and DEH84_13145 [gltI].
- flgM inhibits fliA.

## Genes
- phoR (DEH84_09375): phosphate regulon sensor histidine kinase PhoR [K07636; EC 2.7.13.3]
- phoB (DEH84_09380): phosphate regulon transcriptional regulatory protein PhoB [K07657]
- DEH84_04395: alkaline phosphatase [K01077; EC 3.1.3.1]
- DEH84_01725: phosphodiesterase [K01113; EC 3.1.3.1]
- DEH84_02530: alkaline phosphatase [K01113; EC 3.1.3.1]
- DEH84_07235: alkaline phosphatase [K01113; EC 3.1.3.1]
- DEH84_09405: phosphate ABC transporter substrate-binding protein PstS [K02040]
- DEH84_15575: hypothetical protein [K07660]
- DEH84_10475: two-component sensor histidine kinase [K07638; EC 2.7.13.3]
- DEH84_10470: two-component system response regulator OmpR [K07659]
- DEH84_07465: serine peptidase [K04771; EC 3.4.21.107]
- DEH84_05650: multidrug transporter subunit MdtA [K07799]
- DEH84_05655: multidrug transporter subunit MdtB [K07788]
- DEH84_05660: multidrug transporter subunit MdtC [K07789]
- DEH84_08275: two-component sensor histidine kinase [K07644; EC 2.7.13.3]
- DEH84_08450: two-component sensor histidine kinase [K07644; EC 2.7.13.3]
- DEH84_08220: DNA-binding response regulator [K07665]
- DEH84_08455: DNA-binding response regulator [K07665]
- DEH84_08270: DNA-binding response regulator [K07665]
- DEH84_08460: copper-binding protein [K07810]
- DEH84_08510: efflux RND transporter periplasmic adaptor subunit [K07798]
- DEH84_08515: CusA/CzcA family heavy metal efflux RND transporter [K07787]
- DEH84_03385: flagellar transcriptional regulator FlhD [K02403]
- DEH84_00455: flagellar transcriptional regulator FlhD [K02403]
- DEH84_03380: flagellar transcriptional regulator FlhC [K02402]
- DEH84_00450: flagellar transcriptional regulator FlhC [K02402]
- DEH84_08320: hypothetical protein [K02402]
- DEH84_13415: flagellin FliC [K02406]
- DEH84_13420: flagellin FliC [K02406]
- fliA (DEH84_04910): RNA polymerase sigma factor FliA [K02405]
- motA (DEH84_03375): flagellar motor stator protein MotA [K02556]
- DEH84_08595: two-component system sensor histidine kinase KdbD [K07646; EC 2.7.13.3]
- DEH84_08600: two-component system response regulator KdpE [K07667]
- DEH84_08575: potassium-transporting ATPase subunit KdpA [K01546]
- kdpB (DEH84_08580): K(+)-transporting ATPase subunit B [K01547; EC 7.2.2.6]
- DEH84_08585: potassium-transporting ATPase subunit C [K01548]
- DEH84_01030: histidine kinase [K07649; EC 2.7.13.3]
- DEH84_00685: DNA-binding response regulator [K07774]
- DEH84_01025: DNA-binding response regulator [K07774]
- DEH84_01045: tripartite tricarboxylate transporter TctA [K07793]
- DEH84_01040: hypothetical protein [K07794]
- DEH84_01035: tricarboxylic transporter [K07795]
- DEH84_04630: heme A synthase [K02259; EC 1.17.99.9]
- DEH84_00005: chromosomal replication initiator protein DnaA [K02313]
- DEH84_12285: CoA ester lyase [K01644; EC 4.1.3.34]
- DEH84_18985: triphosphoribosyl-dephospho-CoA synthase [K05966; EC 2.4.2.52]
- DEH84_03350: sensor histidine kinase [K08082; EC 2.7.13.3]
- DEH84_03355: DNA-binding response regulator [K08083]
- DEH84_17445: histidine kinase [K07673; EC 2.7.13.3]
- DEH84_18215: histidine kinase [K07673; EC 2.7.13.3]
- DEH84_17450: two-component system response regulator NarL [K07684]
- DEH84_18225: DNA-binding response regulator [K07684]
- DEH84_01055: hypothetical protein [K07684]
- DEH84_05805: DNA-binding response regulator [K07684]
- DEH84_18240: nitrate reductase subunit alpha [K00370; EC 1.7.5.1, 1.7.99.-]
- narH (DEH84_18245): nitrate reductase subunit beta [K00371; EC 1.7.5.1, 1.7.99.-]
- narI (DEH84_18255): respiratory nitrate reductase subunit gamma [K00374; EC 1.7.5.1, 1.7.99.-]
- narJ (DEH84_18250): nitrate reductase molybdenum cofactor assembly chaperone [K00373]
- DEH84_11995: sensor histidine kinase [K07675; EC 2.7.13.3]
- DEH84_16560: histidine kinase [K07675; EC 2.7.13.3]
- DEH84_00630: hypothetical protein [K07675; EC 2.7.13.3]
- DEH84_09015: two-component sensor histidine kinase [K20263; EC 2.7.13.3]
- DEH84_09010: DNA-binding response regulator [K20264]
- DEH84_18125: DNA-binding response regulator [K20264]
- DEH84_12000: DNA-binding response regulator [K07689]
- DEH84_10010: DNA-binding response regulator [K07689]
- DEH84_12960: DNA-binding response regulator [K07689]
- DEH84_00635: DNA-binding response regulator [K07689]
- DEH84_08965: [protein-PII] uridylyltransferase [K00990; EC 2.7.7.59]
- DEH84_12500: transcriptional regulator [K04751]
- DEH84_11500: transcriptional regulator [K04751]
- DEH84_10320: PAS domain-containing sensor histidine kinase [K07708; EC 2.7.13.3]
- ntrC (DEH84_10315): nitrogen regulation protein NR(I) [K07712]
- DEH84_16890: glutamine synthetase [K01915; EC 6.3.1.2]
- glnT (DEH84_18645): type III glutamate--ammonia ligase [K01915; EC 6.3.1.2]
- glnA (DEH84_10330): type I glutamate--ammonia ligase [K01915; EC 6.3.1.2]
- DEH84_13705: PAS domain-containing sensor histidine kinase [K13598; EC 2.7.13.3]
- DEH84_13710: two-component system response regulator [K13599]
- DEH84_03695: sigma-54-dependent Fis family transcriptional regulator [K07714]
- DEH84_12005: acetyl-CoA C-acyltransferase [K00626; EC 2.3.1.9]
- DEH84_16670: acetyl-CoA C-acetyltransferase [K00626; EC 2.3.1.9]
- DEH84_09305: acetyl-CoA C-acetyltransferase [K00626; EC 2.3.1.9]
- DEH84_02145: acetyl-CoA C-acyltransferase [K00626; EC 2.3.1.9]
- DEH84_02235: acetyl-CoA C-acetyltransferase [K00626; EC 2.3.1.9]
- DEH84_15695: acetyl-CoA C-acyltransferase [K00626; EC 2.3.1.9]
- DEH84_11610: acetyl-CoA C-acetyltransferase [K00626; EC 2.3.1.9]
- DEH84_13180: sensor histidine kinase [K10125; EC 2.7.13.3]
- DEH84_10885: histidine kinase [K02668; EC 2.7.13.3]
- DEH84_10890: sigma-54-dependent Fis family transcriptional regulator [K02667]
- rpoN (DEH84_03750): RNA polymerase sigma-54 factor [K03092]
- DEH84_01185: RNA polymerase factor sigma-54 [K03092]
- DEH84_02395: pilus assembly protein [K02650]
- DEH84_03075: HupU protein [K23548; EC 1.12.99.6]
- DEH84_03080: HupV protein [K23549; EC 1.12.99.6]
- DEH84_03085: PAS domain-containing sensor histidine kinase [K19661; EC 2.7.13.3]
- DEH84_03070: sigma-54-dependent Fis family transcriptional regulator [K19641]
- DEH84_02980: uptake hydrogenase small subunit [K06282; EC 1.12.99.6]
- DEH84_02985: hydrogenase 1 large subunit [K06281; EC 1.12.99.6]
- cybH (DEH84_02995): Ni/Fe-hydrogenase, b-type cytochrome subunit [K03620]
- DEH84_14565: chemotaxis protein CheR [K00575; EC 2.1.1.80]
- DEH84_16410: chemotaxis protein [K03406]
- DEH84_03525: methyl-accepting chemotaxis protein [K03406]
- DEH84_07365: methyl-accepting chemotaxis protein [K03406]
- DEH84_06250: methyl-accepting chemotaxis protein [K03406]
- DEH84_15765: hypothetical protein [K03406]
- DEH84_07290: hypothetical protein [K03406]
- DEH84_16435: hypothetical protein [K03406]
- DEH84_04915: chemotaxis protein [K03406]
- DEH84_04920: chemotaxis protein [K03406]
- DEH84_18875: chemotaxis protein [K03406]
- DEH84_16860: hypothetical protein [K03406]
- DEH84_03990: methyl-accepting chemotaxis protein [K03406]
- DEH84_06160: chemotaxis protein [K03776]
- DEH84_11760: chemotaxis protein [K03776]
- DEH84_00560: hypothetical protein [K03776]
- DEH84_12935: chemotaxis protein CheW [K03408]
- DEH84_07360: chemotaxis protein CheW [K03408]
- DEH84_12940: chemotaxis protein CheA [K03407; EC 2.7.13.3]
- DEH84_03365: chemotaxis protein CheY [K03413]
- DEH84_12945: response regulator [K03413]
- DEH84_14575: chemotaxis response regulator protein-glutamate methylesterase [K03412; EC 3.1.1.61, 3.5.1.44]
- DEH84_12880: chemotaxis protein [K02660]
- DEH84_12885: chemotaxis protein CheW [K02659]
- DEH84_12875: hybrid sensor histidine kinase/response regulator [K06596]
- DEH84_12895: two-component system response regulator [K02657]
- DEH84_12890: two-component system response regulator [K02658]
- DEH84_07910: hypothetical protein [K11711; EC 2.7.13.3]
- DEH84_07915: DNA-binding response regulator [K11712]
- DEH84_07905: C4-dicarboxylate ABC transporter [K11688]
- DEH84_07900: TRAP transporter permease DctQ [K11689]
- DEH84_07895: C4-dicarboxylate ABC transporter permease [K11690]
- DEH84_13185: Fis family transcriptional regulator [K17061]
- DEH84_13170: amino acid ABC transporter ATP-binding protein [K10004; EC 7.4.2.1]
- DEH84_13165: glutamate/aspartate ABC transporter permease GltK [K10002]
- DEH84_13160: amino acid ABC transporter permease [K10003]
- DEH84_13145: amino acid ABC transporter substrate-binding protein [K10001]
- DEH84_13150: L-asparaginase [K05597; EC 3.5.1.38]
- DEH84_12800: hypothetical protein [K10914]
- DEH84_00495: Crp/Fnr family transcriptional regulator [K10914]
- DEH84_02065: Crp/Fnr family transcriptional regulator [K10914]
- DEH84_01395: Crp/Fnr family transcriptional regulator [K10914]
- DEH84_15255: Crp/Fnr family transcriptional regulator [K10914]
- DEH84_17355: cyclic nucleotide-binding domain-containing protein [K10914]
- petA (DEH84_05340): ubiquinol-cytochrome c reductase iron-sulfur subunit [K00411; EC 7.1.1.8]
- DEH84_05345: cytochrome b [K00412]
- DEH84_05350: cytochrome c1 [K00413]
- DEH84_12040: cytochrome C552 [K08738]
- DEH84_06415: hypothetical protein [K08738]
- DEH84_05435: cytochrome C [K08738]
- DEH84_11320: cytochrome C biogenesis protein CcsA [K08738]
- ccoN (DEH84_06505): cytochrome-c oxidase, cbb3-type subunit I [K00404; EC 7.1.1.9]
- ccoO (DEH84_06510): cytochrome-c oxidase, cbb3-type subunit II [K00405]
- DEH84_06515: CcoQ/FixQ family Cbb3-type cytochrome c oxidase assembly chaperone [K00407]
- ccoP (DEH84_06520): cytochrome-c oxidase, cbb3-type subunit III [K00406]
- DEH84_05610: cytochrome ubiquinol oxidase subunit I [K00425; EC 7.1.1.7]
- DEH84_05605: cytochrome BD ubiquinol oxidase subunit II [K00426; EC 7.1.1.7]
- DEH84_05375: channel protein TolC [K12340]
- epsE (DEH84_03970): polysaccharide export protein EpsE [K01991]
- DEH84_04170: hypothetical protein [K20974; EC 2.7.13.3]
- DEH84_17205: hypothetical protein [K20974; EC 2.7.13.3]
- DEH84_10080: hybrid sensor histidine kinase/response regulator [K20975; EC 2.7.13.3]
- flgM (DEH84_05735): flagellar biosynthesis anti-sigma factor FlgM [K02398]

This pathway is Two-component system - Aquabacterium olei.
KEGG pathway aon02020
Class: Environmental Information Processing > Signal transduction
